One subsystem of EMBL GEMs Pandoraea pnomenusa DSM 16536, a genome-scale metabolic model of Pandoraea pnomenusa DSM 16536: 4 reactions and 5 genes.
The model file names no subsystems; reactions are grouped by the subsystem or pathway that their identifiers have in BiGG, VMH, KEGG or MetaCyc, so a group may be only a fragment of its pathway.

1. Glyoxalate carboligase, EC 4.1.1.47
   2 Glyoxylate + H+ -> 2-Hydroxy-3-oxopropanoate + CO2  (cytosol)
   Genes: gcl

2. Glycerate kinase, EC 2.7.1.31
   ATP + (R)-Glycerate -> 3-Phospho-D-glycerate + ADP + H+  (cytosol)
   Genes: X636_RS15105

3. Glycolate dehydrogenase (NAD), EC 1.1.1.79
   Glyoxylate + H+ + NADH -> Glycolate + NAD+  (cytosol)
   Genes: WP_023597920.1 or X636_RS15340 or WP_038622060.1

4. Glycolate dehydrogenase (NADP), EC 1.1.1.79
   Glyoxylate + H+ + NADPH -> Glycolate + NADP+  (cytosol)
   Genes: WP_023597920.1 or X636_RS15340 or WP_038622060.1

Subsystem: Glyoxylate Metabolism